Tetrahydrofolate biosynthesis in Nesterenkonia alkaliphila

Class: Cofactor biosynthesis. Proteins placed by automatic annotation (unreviewed entries).

Sub-pathway: 2-amino-4-hydroxy-6-hydroxymethyl-7,8-dihydropteridine diphosphate from 7,8-dihydroneopterin triphosphate
Step 4 of 4: 2-amino-4-hydroxy-6-hydroxymethyldihydropteridine diphosphokinase (EC 2.7.6.3); dihydroneopterin aldolase (EC 4.1.2.25). Genes: folK (GNZ21_06975, A0A7K1UI03)
  6-hydroxymethyl-7,8-dihydropterin + ATP = (7,8-dihydropterin-6-yl)methyl diphosphate + AMP + H(+) [RHEA:11412]
  7,8-dihydroneopterin = 6-hydroxymethyl-7,8-dihydropterin + glycolaldehyde [RHEA:10540]

Sub-pathway: 7,8-dihydrofolate from 2-amino-4-hydroxy-6-hydroxymethyl-7,8-dihydropteridine diphosphate and 4-aminobenzoate
Step 1 of 2: dihydropteroate synthase (EC 2.5.1.15). Genes: folP (GNZ21_06985, A0A7K1UIA0)
  (7,8-dihydropterin-6-yl)methyl diphosphate + 4-aminobenzoate = 7,8-dihydropteroate + diphosphate [RHEA:19949]

Not placed at a step:
Other members. Genes: GNZ21_12790 (A0A7K1ULA8)
